Organism: Roseivivax lentus. Proteins placed by automatic annotation (unreviewed entries).

Sub-pathway: phosphatidylglycerol from CDP-diacylglycerol
Step 2 of 2: phosphatidylglycerophosphatase (EC 3.1.3.27). Genes: SAMN05421759_103107 (A0A1N7LSE7)
  a 1,2-diacyl-sn-glycero-3-phospho-(1'-sn-glycero-3'-phosphate) + H2O = a 1,2-diacyl-sn-glycero-3-phospho-(1'-sn-glycerol) + phosphate [RHEA:33751]

Pathway: phosphatidylglycerol biosynthesis (phospholipid metabolism) in Roseivivax lentus.
